Propanoate degradation in Candidatus Methylospira mobilis

Class: Organic acid metabolism. Proteins placed by automatic annotation (unreviewed entries).

Member: aconitate hydratase (EC 4.2.1.3); 2-methylisocitrate dehydratase (EC 4.2.1.99). Genes: acnB (F6R98_10235, A0A5Q0BGI8)
  citrate = D-threo-isocitrate [RHEA:10336]
  (2S,3R)-3-hydroxybutane-1,2,3-tricarboxylate = 2-methyl-cis-aconitate + H2O [RHEA:17941]
